Glycerophospholipid metabolism in Prevotella copri 2 (metagenomic species pangenome msp_0224)
Subsystem of Gut microbiome atlas model msp_0224, a genome-scale metabolic model of Prevotella copri 2 (metagenomic species pangenome msp_0224). It holds 20 reactions.
The model file names no subsystems; reactions are grouped by the subsystem or pathway that their identifiers have in BiGG, VMH, KEGG or MetaCyc, so a group may be only a fragment of its pathway.

1. sn-Glycero-3-phosphocholine glycerophosphohydrolase, EC 3.1.4.2, 3.1.4.46
   H2O + Glycerophosphocholine => Glycerol-3-phosphate + Choline  (cytosol)

2. sn-Glycerol-3-phosphate:(acceptor) 2-oxidoreductase, EC 1.1.99.5
   FAD + Glycerol-3-phosphate <=> Glycerone-phosphate + FADH2  (cytosol)

3. sn-Glycerol-3-phosphate:NAD+ 2-oxidoreductase, EC 1.1.1.8, 1.1.1.94, 1.1.1.261
   NADH + H+ + Glycerone-phosphate => NAD + Glycerol-3-phosphate  (cytosol)

4. CTP:sn-glycerol-3-phosphate cytidylyltransferase, EC 2.7.7.39
   CTP + Glycerol-3-phosphate <=> PPi + CDPglycerol  (cytosol)

5. CDPdiacylglycerol:sn-glycerol-3-phosphate 3-phosphatidyltransferase, EC 2.7.8.5
   Glycerol-3-phosphate + CDP-diacylglycerol => CMP + Phosphatidylglycerophosphate  (cytosol)

6. Phosphatidylglycerophosphate phosphohydrolase, EC 3.1.3.27
   H2O + Phosphatidylglycerophosphate => Phosphate + H+ + Phosphatidylglycerol  (cytosol)

7. Phosphatidylglycerol cholinephosphohydrolase, EC 3.1.4.3
   H2O + Phosphatidylglycerol => Glycerol-3-phosphate + 1,2-Diacyl-sn-glycerol  (cytosol)

8. rxn06081, EC 2.7.8.-
   CDP-diacylglycerol + Phosphatidylglycerol => CMP + Cardiolipin  (cytosol)

9. cardiolipin synthase, EC 2.7.8.-
   2 Phosphatidylglycerol <=> Glycerol + Cardiolipin  (cytosol)

10. sn-Glycero-3-phosphoethanolamine glycerophosphohydrolase, EC 3.1.4.2, 3.1.4.46
   H2O + Glycerophosphoethanolamine => Glycerol-3-phosphate + Aminoethanol  (cytosol)

11. Ethanolamine ammonia-lyase, EC 4.3.1.7
   Aminoethanol => NH3 + Acetaldehyde  (cytosol)

12. Phosphatidylcholine cholinephosphohydrolase, EC 3.1.4.3
   H2O + Lecithin => Phosphocholine + 1,2-Diacyl-sn-glycerol  (cytosol)

13. CTP:choline-phosphate cytidylyltransferase, EC 2.7.7.15
   CTP + Phosphocholine <=> PPi + CDPcholine  (cytosol)

14. S-Adenosyl-L-methionine:phosphodimethylethanolamine, EC 2.1.1.103
   S-Adenosyl-homocysteine + H+ + Phosphocholine => S-Adenosyl-L-methionine + Phosphodimethylethanolamine  (cytosol)

15. S-Adenosyl-L-methionine:ethanolamine-phosphate N-methyltransferase, EC 2.1.1.103
   S-Adenosyl-L-methionine + Phosphoethanolamine => S-Adenosyl-homocysteine + H+ + N-Methylethanolamine phosphate  (cytosol)

16. S-Adenosyl-L-methionine:methylethanolamine phosphate, EC 2.1.1.103
   S-Adenosyl-L-methionine + N-Methylethanolamine phosphate => S-Adenosyl-homocysteine + H+ + Phosphodimethylethanolamine  (cytosol)

17. CTP:phosphatidate cytidyltransferase, EC 2.7.7.41
   CTP + 1,2-diacyl-sn-glycerol 3-phosphate <=> PPi + CDP-diacylglycerol  (cytosol)

18. Phsophatidyl-L-serine carboxy-lyase, EC 4.1.1.65
   H+ + ps_BS => CO2 + Phosphatidylethanolamine  (cytosol)

19. Phosphatidylethanolamine cholinephosphohydrolase, EC 3.1.4.3
   H2O + H+ + Phosphatidylethanolamine => Phosphoethanolamine + 1,2-Diacyl-sn-glycerol  (cytosol)

20. Ethanolamine-phosphate phospho-lyase (deaminating), EC 4.2.3.2
   H2O + Phosphoethanolamine => Phosphate + NH3 + H+ + Acetaldehyde  (cytosol)